MapMan bin: Lipid metabolism > fatty acid biosynthesis > citrate shuttle > MPC pyruvate carrier complex > component MPC1
Species: Oryza sativa ssp. indica
Database: MapMan bin assignment (PLAZA 5.0)
Identifier: 5.1.1.5.1
Parent bin: Lipid metabolism > fatty acid biosynthesis > citrate shuttle > MPC pyruvate carrier complex

Genes assigned to this bin (2):
- OsR498G0917292600.01
- OsR498G0816077400.01
